Taurine and hypotaurine metabolism - Rhizobium rhododendri
KEGG pathway rrho00430
Organism: Rhizobium rhododendri (Prokaryotes > Bacteria > Alphaproteobacteria > Rhizobium)
Derived from the reference map by orthology, which does not show that the pathway is active here.
Only part of this genome's gene assignments is listed here.
Class: Metabolism > Metabolism of other amino acids

## Reactions
Acetyl phosphate <=> Acetate. ATP + Acetate <=> ADP + Acetyl phosphate (R00315, EC 2.7.2.1). Catalysed by acetate kinase: PR018_18745.
L-Glutamate => 2-Oxoglutarate. L-Glutamate + NAD+ + H2O <=> 2-Oxoglutarate + Ammonia + NADH + H+ (R00243, EC 1.4.1.2). Catalysed by glutamate dehydrogenase: PR018_15495.
Taurine => 5-L-Glutamyl-taurine. (5-L-Glutamyl)-peptide + Taurine <=> Peptide + 5-L-Glutamyl-taurine (R01687, EC 2.3.2.2). Catalysed by gamma-glutamyltranspeptidase / glutathione hydrolase: ggt (PR018_11365), ggt (PR018_16595), PR018_24085.
L-Alanine <=> Pyruvate. L-Alanine + NAD+ + H2O <=> Pyruvate + Ammonia + NADH + H+ (R00396, EC 1.4.1.1). Catalysed by alanine dehydrogenase: ald (PR018_05800).
